MapMan bin: RNA biosynthesis > transcriptional regulation > MYB  transcription factor superfamily > transcription factor (REVEILLE)
Species: Sorghum bicolor
Database: MapMan bin assignment (PLAZA 5.0)
Identifier: 15.5.2.4
Parent bin: RNA biosynthesis > transcriptional regulation > MYB  transcription factor superfamily

Genes assigned to this bin (9):
LOC8073204, LOC110431210, LOC8056747, LOC8083191, LOC8059124, LOC8066871, LOC8080836, LOC8060442, LOC8076033
